# Phagosome - Molothrus aeneus (bronzed cowbird)
KEGG pathway maen04145
Organism: Molothrus aeneus (bronzed cowbird) (Eukaryotes > Animals > Birds > Passeriformes)
The steps and any description are KEGG's general ones. This genome's genes are matched to them by orthology.
Only part of this genome's gene assignments is listed here.
Class: Cellular Processes > Transport and catabolism

Phagocytosis is the process of taking in relatively large particles by a cell, and is a central mechanism in the tissue remodeling, inflammation, and defense against infectious agents. A phagosome is formed when the specific receptors on the phagocyte surface recognize ligands on the particle surface. After formation, nascent phagosomes progressively acquire digestive characteristics. This maturation of phagosomes involves regulated interaction with the other membrane organelles, including recycling endosomes, late endosomes and lysosomes. The fusion of phagosomes and lysosomes releases toxic products that kill most bacteria and degrade them into fragments. However, some bacteria have strategies to escape the bactericidal mechanisms associated with phagocytosis and survive within host phagocytes.

[Interactions and regulation (reference wiring, genes placed by orthology)]
  The complex of EEA1 + RAB5A/RAB5B/RAB5C binds PIK3C3.
  The complex of DYNC1H1/DYNC1I1/DYNC1I2 + RAB7A/RAB7B + RILP binds TUBB3 group (TUBB3, TUBB1, TUBB6, TUBB4B, 136562225 [TUBB], 136562243 [TUBB], 136570669 [TUBB]).

[Genes]
  PIK3C3 (136569079): phosphatidylinositol 3-kinase [K00914; EC 2.7.1.137]
  PIKFYVE (136558662): 1-phosphatidylinositol-3-phosphate 5-kinase [K00921; EC 2.7.1.150]
  PIK3CB (136560512): phosphatidylinositol-4,5-bisphosphate 3-kinase catalytic subunit alpha/beta/delta [K00922; EC 2.7.1.153]
  PIK3CA (136560860): phosphatidylinositol-4,5-bisphosphate 3-kinase catalytic subunit alpha/beta/delta [K00922; EC 2.7.1.153]
  PIK3CD (136565364): phosphatidylinositol-4,5-bisphosphate 3-kinase catalytic subunit alpha/beta/delta [K00922; EC 2.7.1.153]
  136560855: intestinal-type alkaline phosphatase-like [K01077; EC 3.1.3.1]
  CTSB (136555073): cathepsin B [K01363; EC 3.4.22.1]
  CTSL (136569196): cathepsin L [K01365; EC 3.4.22.15]
  136568221: cathepsin S [K01368; EC 3.4.22.27]
  CTSK (136568367): cathepsin K [K01371; EC 3.4.22.38]
  DNM3 (136560035): dynamin 1/3 [K01528; EC 3.6.5.5]
  DNM1 (136564730): dynamin 1/3 [K01528; EC 3.6.5.5]
  ATP6V1H (136564846): V-type H+-transporting ATPase subunit H [K02144]
  ATP6V0D2 (136555373): V-type H+-transporting ATPase subunit d [K02146]
  ATP6V0D1 (136561094): V-type H+-transporting ATPase subunit d [K02146]
  ATP6V1B1 (136556214): V-type H+-transporting ATPase subunit B [K02147]
  ATP6V1B2 (136567622): V-type H+-transporting ATPase subunit B [K02147]
  ATP6V1C2 (136554880): V-type H+-transporting ATPase subunit C [K02148]
  ATP6V1C1 (136565934): V-type H+-transporting ATPase subunit C [K02148]
  ATP6V1D (136558067): V-type H+-transporting ATPase subunit D [K02149]
  ATP6V1E1 (136556484): V-type H+-transporting ATPase subunit E [K02150]
  ATP6V1G3 (136560208): V-type H+-transporting ATPase subunit G [K02152]
  ATP6V1G1 (136564806): V-type H+-transporting ATPase subunit G [K02152]
  ATP6V0E2 (136559412): V-type H+-transporting ATPase subunit e [K02153]
  ATP6V0E1 (136563107): V-type H+-transporting ATPase subunit e [K02153]
  ATP6V0A4 (136556464): V-type H+-transporting ATPase subunit a [K02154]
  TCIRG1 (136557425): V-type H+-transporting ATPase subunit a [K02154]
  ATP6V0A2 (136564290): V-type H+-transporting ATPase subunit a [K02154]
  ATP6V0A1 (136567426): V-type H+-transporting ATPase subunit a [K02154]
  PIK3R3 (136559816): phosphoinositide-3-kinase regulatory subunit alpha/beta/delta [K02649]
  PIK3R2 (136566850): phosphoinositide-3-kinase regulatory subunit alpha/beta/delta [K02649]
  PIK3R1 (136568695): phosphoinositide-3-kinase regulatory subunit alpha/beta/delta [K02649]
  ATP6V0B (136560275): V-type H+-transporting ATPase 21kDa proteolipid subunit [K03661]
  CFTR (136556810): cystic fibrosis transmembrane conductance regulator [K05031; EC 5.6.1.6]
  136556092: toll-like receptor 1 [K05398]
  136562128: actin beta/gamma 1 [K05692]
  ACTB (136563301): actin beta/gamma 1 [K05692]
  ACTG1 (136566662): actin beta/gamma 1 [K05692]
  ITGB1 (136557606): integrin beta 1 [K05719]
  SYK (136568942): spleen tyrosine kinase [K05855; EC 2.7.10.2]
  CD36 (136556661): CD36 antigen [K06259]
  ITGB2 (136558751): integrin beta 2 [K06464]
  ITGA2 (136569371): integrin alpha 2 [K06481]
  ITGA5 (136567804): integrin alpha 5 [K06484]
  ITGAV (136558917): integrin alpha V [K06487]
  ITGB3 (136567451): integrin beta 3 [K06493]
  LAMP1 (136553630): lysosomal-associated membrane protein 1/2 [K06528]
  LAMP2 (136562433): lysosomal-associated membrane protein 1/2 [K06528]
  ITGB5 (136558821): integrin beta 5 [K06588]
  SEC61G (136560981): protein transport protein SEC61 subunit gamma and related proteins [K07342]
  TUBB3 (136561045): tubulin beta [K07375]
  136562225: tubulin beta [K07375]
  136562243: tubulin beta [K07375]
  TUBB1 (136563828): tubulin beta [K07375]
  TUBB6 (136563839): tubulin beta [K07375]
  TUBB4B (136564606): tubulin beta [K07375]
  136570669: tubulin beta [K07375]
  RAC2 (136556454): Ras-related C3 botulinum toxin substrate 2 [K07860]
  RAB27A (136562140): Ras-related protein Rab-27A [K07885]
  RAB5A (136559806): Ras-related protein Rab-5A [K07887]
  RAB5B (136567834): Ras-related protein Rab-5B [K07888]
  RAB5C (136567427): Ras-related protein Rab-5C [K07889]
  RAB7A (136561699): Ras-related protein Rab-7A [K07897; EC 3.6.5.2]
  RAB7B (136566366): Ras-related protein Rab-7B [K07898]
  CYBA (136561192): cytochrome b-245, alpha polypeptide [K08009]
  NCF2 (136560120): neutrophil cytosolic factor 2 [K08010]
  CALR (136570025): calreticulin [K08057]
  PIK3R4 (136560183): phosphoinositide-3-kinase, regulatory subunit 4 [K08333; EC 2.7.11.1]
  BECN1 (136567419): beclin [K08334]
  ATG7 (136561823): ubiquitin-like modifier-activating enzyme ATG7 [K08337]
  ATG5 (136555044): autophagy-related protein 5 [K08339]
  GABARAPL2 (136561401): GABA(A) receptor-associated protein [K08341]
  GABARAPL1 (136568410): GABA(A) receptor-associated protein [K08341]
  ATG4C (136560171): cysteine protease ATG4 [K08342; EC 3.4.22.-]
  ATG4B (136560493): cysteine protease ATG4 [K08342; EC 3.4.22.-]
  ATG4A (136562426): cysteine protease ATG4 [K08342; EC 3.4.22.-]
  ATG3 (136568835): ubiquitin-like-conjugating enzyme ATG3 [K08343]
  STX18 (136555699): syntaxin 18 [K08492]
  SNAP23 (136558272): synaptosomal-associated protein 23 [K08508]
  VAMP7 (136562459): vesicle-associated membrane protein 7 [K08515]
  SEC22B (136560146): vesicle transport protein SEC22 [K08517]
  SEC61B (136554191): protein transport protein SEC61 subunit beta [K09481]
  SFTPD (136559556): pulmonary surfactant-associated protein A [K10067]
  136564839: ficolin [K10104]
  136555651: toll-like receptor 6 [K10169]
  DYNC1H1 (136557913): dynein cytoplasmic 1 heavy chain [K10413]
  DYNC1I1 (136558814): dynein cytoplasmic 1 intermediate chain [K10415]
  DYNC1I2 (136559087): dynein cytoplasmic 1 intermediate chain [K10415]
  DYNC2LI1 (136554492): dynein cytoplasmic 2 light intermediate chain [K10417]
  136564227: dynein light chain LC8-type [K10418]
  DYNLL2 (136565048): dynein light chain LC8-type [K10418]
  DYNLT1 (136553944): dynein light chain Tctex-type 1/3 [K10420]
  DYNLT3 (136571305): dynein light chain Tctex-type 1/3 [K10420]
  DCTN3 (136568911): dynactin 3 [K10425]
  DCTN4 (136562988): dynactin 4 [K10426]
  DCTN5 (136563342): dynactin 5 [K10427]
  DCTN6 (136556258): dynactin 6 [K10428]
  SEC61A2 (136557295): protein transport protein SEC61 subunit alpha [K10956]
  SEC61A1 (136561685): protein transport protein SEC61 subunit alpha [K10956]
  ANPEP (136562127): aminopeptidase N [K11140; EC 3.4.11.2]
  HGS (136566663): hepatocyte growth factor-regulated tyrosine kinase substrate [K12182]
  EEA1 (136556405): early endosome antigen 1 [K12478]
  NOS1 (136564500): nitric-oxide synthase, brain [K13240; EC 1.14.13.39]
  136560807: vesicle-associated membrane protein 2 [K13504]
  VAMP2 (136570255): vesicle-associated membrane protein 2 [K13504]
  STX12 (136566032): syntaxin 12/13 [K13813]
  RILP (136565117): Rab-interacting lysosomal protein [K13883]
  SCARB1 (136564391): scavenger receptor class B, member 1 [K13885]
  ACTR1A (136559677): centractin [K16575]
  ACTR10 (136557594): actin-related protein 10 [K16576]
  THBS1 (136557722): thrombospondin 1 [K16857]
  ATG16L1 (136560729): autophagy-related protein 16-1 [K17890]
  RUBCN (136560665): run domain Beclin-1 interacting and cysteine-rich containing protein [K19330]
  RABGEF1 (136565125): Rab5 GDP/GTP exchange factor [K20131]
  OSBPL2 (136563774): oxysterol-binding protein-related protein 1/2 [K20174]
  OSBPL1A (136564478): oxysterol-binding protein-related protein 1/2 [K20174]
  VPS11 (136565724): vacuolar protein sorting-associated protein 11 [K20179]
  VPS16 (136555808): vacuolar protein sorting-associated protein 16 [K20180]
  VPS18 (136558101): vacuolar protein sorting-associated protein 18 [K20181]
  VPS33A (136564277): vacuolar protein sorting-associated protein 33A [K20182]
  VPS39 (136557844): Vam6/Vps39-like protein vacuolar protein sorting-associated protein 39 [K20183]
  VPS41 (136561163): vacuolar protein sorting-associated protein 41 [K20184]
  MON1A (136561739): vacuolar fusion protein MON1 [K20195]
  136569983: vacuolar fusion protein MON1 [K20195]
  UVRAG (136571511): UV radiation resistance-associated gene protein [K21249]
  CYBB (136571304): NADPH oxidase 2 [K21421; EC 1.-.-.-]
  HVCN1 (136564270): voltage-gated hydrogen channel 1 [K22644]
  CCZ1 (136563701): vacuolar fusion protein CCZ1, animal type [K27045]
  GAPVD1 (136564586): GTPase-activating protein and VPS9 domain-containing protein 1 [K27566]
